Organism: Brassica rapa. Proteins placed by automatic annotation (unreviewed entries).

Member: 24-methylenesterol C-methyltransferase (EC 2.1.1.143). Genes: Bra015789 (M4DH12), Bra025811 (A0A3P5YSQ0), BRAPAZ1V2_A07P43730.2 (A0A3P6B7K2)
  24-methylidenelophenol + S-adenosyl-L-methionine = (Z)-24-ethylidenelophenol + S-adenosyl-L-homocysteine + H(+) [RHEA:21044]
Other members. Genes: Bra006211 (M4CPS2), Bra023430 (M4E3S7), BRAPAZ1V2_A06P17250.2 (A0A8D9D2K6)

Pathway: sterol biosynthesis (steroid biosynthesis) in Brassica rapa.
